UMP biosynthesis via salvage pathway in Enterococcus pallens ATCC BAA-351

Class: Pyrimidine metabolism. Proteins placed by automatic annotation (unreviewed entries).

Sub-pathway: UMP from uracil
Step 1 of 1: uracil phosphoribosyltransferase (EC 2.4.2.9). Genes: upp (UAU_00728, R2QS70)
  UMP + diphosphate = 5-phospho-alpha-D-ribose 1-diphosphate + uracil [RHEA:13017]

Sub-pathway: UMP from uridine
Step 1 of 1: uridine/cytidine kinase (EC 2.7.1.48). Genes: udk (UAU_01401, R2T5D0)
  uridine + ATP = UMP + ADP + H(+) [RHEA:16825]
  cytidine + ATP = CMP + ADP + H(+) [RHEA:24674]
